Organism: Companilactobacillus kimchiensis. Proteins placed by automatic annotation (unreviewed entries).

Sub-pathway: CO(2) and NH(3) from carbamoyl phosphate
Step 1 of 1: carbamate kinase (EC 2.7.2.2). Genes: IV57_GL002342 (A0A0R2LCW4)
  hydrogencarbonate + NH4(+) + ATP = carbamoyl phosphate + ADP + H2O + H(+) [RHEA:10152]

Pathway: carbamoyl phosphate degradation (metabolic intermediate metabolism) in Companilactobacillus kimchiensis.
